Pathway: Ribosome - Musa acuminata (dessert banana)
KEGG pathway mus03010
Organism: Musa acuminata (dessert banana) (Eukaryotes > Plants > Monocots > Banana family)
Projected from a reference pathway through KEGG orthologs, so not all of it need apply to this organism.
Class: Genetic Information Processing > Translation

Genes
* 103971992: 30S ribosomal protein S1, chloroplastic-like [K02945]
* RPS4 (103998095): 30S ribosomal protein S1, chloroplastic [K02945]
* 103979274: uncharacterized protein LOC103979274 [K02945]
* 103973529: ribosomal protein S2, mitochondrial [K02967]
* 103973424: uncharacterized protein LOC103973424 [K02986]
* 103985246: 30S ribosomal protein S5, chloroplastic [K02988]
* 103978635: uncharacterized protein LOC103978635 [K02988]
* 103976017: 30S ribosomal protein S6 alpha, chloroplastic [K02990]
* 103987793: uncharacterized protein LOC103987793 [K02990]
* 103985866: 30S ribosomal protein S6 alpha, chloroplastic-like isoform X1 [K02990]
* 103973530: uncharacterized protein LOC103973530 [K02992]
* 103972306: uncharacterized protein LOC103972306 [K02996]
* 103975310: 30S ribosomal protein S9, chloroplastic [K02996]
* 103981155: 30S ribosomal protein S10, chloroplastic [K02946]
* 103973425: uncharacterized protein LOC103973425 [K02946]
* 103973021: uncharacterized protein LOC103973021 [K02950]
* 103982835: 30S ribosomal protein S13, chloroplastic isoform X1 [K02952]
* 103973624: uncharacterized protein LOC103973624 [K02954]
* 103999836: 30S ribosomal protein S16-2, chloroplastic/mitochondrial [K02959]
* 103993537: 30S ribosomal protein S17, chloroplastic [K02961]
* 103976908: uncharacterized protein LOC103976908 [K02961]
* 103980293: uncharacterized protein LOC103980293 [K02961]
* 103974680: 30S ribosomal protein S20, chloroplastic [K02968]
* 103992875: uncharacterized protein LOC103992875 [K02970]
* 103976078: 40S ribosomal protein S2-4-like [K02981]
* 103990209: 40S ribosomal protein S2-2-like [K02981]
* 103973567: 40S ribosomal protein S2-2-like [K02981]
* 103987286: 40S ribosomal protein S2-4-like [K02981]
* 103979313: 40S ribosomal protein S3-3-like [K02985]
* 103969559: 40S ribosomal protein S3-3-like [K02985]
* 103985449: 40S ribosomal protein S3-3 [K02985]
* 103992178: 40S ribosomal protein S3-3-like [K02985]
* 103989015: 40S ribosomal protein S3a-like isoform X1 [K02984]
* 103979859: 40S ribosomal protein S3a [K02984]
* 103984280: 40S ribosomal protein S3a-like [K02984]
* 103990647: 40S ribosomal protein S3a-like [K02984]
* 103978968: 40S ribosomal protein S4-1-like [K02987]
* 103969259: 40S ribosomal protein S4-like [K02987]
* 103972411: 40S ribosomal protein S4-1-like [K02987]
* 103977264: 40S ribosomal protein S4-3 [K02987]
* 103986288: 40S ribosomal protein S4-3-like [K02987]
* 103993481: 40S ribosomal protein S5 [K02989]
* 103971520: 40S ribosomal protein S5 [K02989]
* 103994138: 40S ribosomal protein S5 [K02989]
* 103972826: 40S ribosomal protein S5-like [K02989]
* 103987452: 40S ribosomal protein S6-like [K02991]
* 103976700: 40S ribosomal protein S6 [K02991]
* 103968653: 40S ribosomal protein S6 [K02991]
* 103994895: 40S ribosomal protein S6-like [K02991]
* 103977184: 40S ribosomal protein S6-like [K02991]
* 103996953: 40S ribosomal protein S7-like [K02993]
* 103972348: 40S ribosomal protein S7-like [K02993]
* 103987920: 40S ribosomal protein S7 [K02993]
* 104000959: 40S ribosomal protein S7 [K02993]
* 103986196: 40S ribosomal protein S7-like [K02993]
* 103994847: 40S ribosomal protein S8 [K02995]
* 103988660: 40S ribosomal protein S8 [K02995]
* 103997164: 40S ribosomal protein S8 [K02995]
* 103989267: 40S ribosomal protein S8-like [K02995]
* 103987128: 40S ribosomal protein S8-like [K02995]
* 103993378: 40S ribosomal protein S9-2 [K02997]
* 103987134: 40S ribosomal protein S9-2 [K02997]
* 103995869: 40S ribosomal protein S9-2 [K02997]
* 103971559: 40S ribosomal protein S9-2-like [K02997]
* 103976144: 40S ribosomal protein S9-2 [K02997]
* 103971259: 40S ribosomal protein S10-1 [K02947]
* 103993548: 40S ribosomal protein S10-1-like [K02947]
* 103983650: 40S ribosomal protein S10-1 [K02947]
* 103979109: 40S ribosomal protein S10-1 [K02947]
* 103976047: 40S ribosomal protein S10-1 [K02947]
* 103973746: 40S ribosomal protein S10-1-like isoform X1 [K02947]
* 103990060: 40S ribosomal protein S11 [K02949]
* 103992415: 40S ribosomal protein S11-like [K02949]
* 103978164: 40S ribosomal protein S11-like [K02949]
* 103983191: 40S ribosomal protein S11-like [K02949]
* 103988793: 40S ribosomal protein S11-like [K02949]
* 103971396: 40S ribosomal protein S12-like [K02951]
* 103969081: 40S ribosomal protein S12-like [K02951]
* 103982246: 40S ribosomal protein S12-like [K02951]
* 103985598: 40S ribosomal protein S12 [K02951]
* 103986666: 40S ribosomal protein S13-like isoform X1 [K02953]
* 103973325: 40S ribosomal protein S13 [K02953]
* 103983930: 40S ribosomal protein S13 [K02953]
* 103996746: 40S ribosomal protein S14-like [K02955]
* 103996774: 40S ribosomal protein S14-like [K02955]
* 103988271: 40S ribosomal protein S14-3 [K02955]
* 103976527: 40S ribosomal protein S14 [K02955]
* 103974636: 40S ribosomal protein S14-like [K02955]
* 103992400: 40S ribosomal protein S15-like [K02958]
* 103991462: 40S ribosomal protein S15-like [K02958]
* 103985517: 40S ribosomal protein S15 [K02958]
* 103973772: 40S ribosomal protein S15 [K02958]
* 103999910: 40S ribosomal protein S15a [K02957]
* 103991322: 40S ribosomal protein S15a-like [K02957]
* 103999280: 40S ribosomal protein S15a [K02957]
* 103987003: 40S ribosomal protein S15a-like [K02957]
* 103979315: 40S ribosomal protein S15a-5 [K02957]
* 103984251: 40S ribosomal protein S15a [K02957]
* 103987469: 40S ribosomal protein S16-like isoform X1 [K02960]
* 103976719: 40S ribosomal protein S16 [K02960]
* 103979202: 40S ribosomal protein S16-like [K02960]
* 103977191: 40S ribosomal protein S16-like [K02960]
* 103991474: 40S ribosomal protein S16-like [K02960]
* 103970248: 40S ribosomal protein S17-like [K02962]
* 103982433: 40S ribosomal protein S17-like [K02962]
* 103993170: 40S ribosomal protein S17-like [K02962]
* 103979070: 40S ribosomal protein S17-like [K02962]
* 103999039: 40S ribosomal protein S18 [K02964]
* 103983094: 40S ribosomal protein S18 [K02964]
* 103990919: 40S ribosomal protein S18-like [K02964]
* 103993971: 40S ribosomal protein S18 [K02964]
* 103990093: 40S ribosomal protein S19 [K02966]
* 103968573: 40S ribosomal protein S19 [K02966]
* 103999141: 40S ribosomal protein S19-1-like [K02966]
* 103997366: 40S ribosomal protein S19-like [K02966]
* 103977917: 40S ribosomal protein S20-2-like [K02969]
* 103990456: 40S ribosomal protein S20-1 [K02969]
* 104000473: 40S ribosomal protein S20-2 [K02969]
* 103993239: 40S ribosomal protein S20-1 [K02969]
* 103978967: 40S ribosomal protein S21 [K02971]
* 103972410: 40S ribosomal protein S21-like [K02971]
* 103986287: 40S ribosomal protein S21 [K02971]
* 103971084: 40S ribosomal protein S23-like isoform X2 [K02973]
* 103976808: 40S ribosomal protein S23-like [K02973]
* 103984969: 40S ribosomal protein S23 [K02973]
* 103977231: 40S ribosomal protein S23 [K02973]
* 103968771: 40S ribosomal protein S23 [K02973]
* 103976629: 40S ribosomal protein S23 [K02973]
* 108951135: 40S ribosomal protein S23 [K02973]
* 103975447: 40S ribosomal protein S24-1-like [K02974]
* 103999310: 40S ribosomal protein S24-1 [K02974]
* 103987036: 40S ribosomal protein S24-1-like [K02974]
* 103982296: 40S ribosomal protein S24-1-like [K02974]
* 103973038: 40S ribosomal protein S24-1 [K02974]
* 103977070: 40S ribosomal protein S25-like [K02975]
* 103968360: 40S ribosomal protein S25-like [K02975]
* 103990753: 40S ribosomal protein S25 [K02975]
* 103976525: 40S ribosomal protein S25-4 [K02975]
* 103973817: 40S ribosomal protein S25-like [K02975]
* 103978596: 40S ribosomal protein S26-1-like [K02976]
* 104000946: 40S ribosomal protein S26 [K02976]
* 103988428: 40S ribosomal protein S26-3-like [K02976]
* 103988880: 40S ribosomal protein S26-1 [K02976]
* 103971541: 40S ribosomal protein S27-2-like [K02978]
* 103987970: 40S ribosomal protein S27-2-like [K02978]
* 103992557: 40S ribosomal protein S27-2 [K02978]
* 103988341: 40S ribosomal protein S27-3-like [K02978]
* 103979451: 40S ribosomal protein S27-2 [K02978]
* 103971885: 40S ribosomal protein S27-2 [K02978]
* 103971917: 40S ribosomal protein S27-2 [K02978]
* 103995320: ubiquitin-40S ribosomal protein S27a [K02977]
* 103971432: ubiquitin-40S ribosomal protein S27a-like [K02977]
* 103995903: ubiquitin-40S ribosomal protein S27a-1 [K02977]
* 103977672: ubiquitin-40S ribosomal protein S27a [K02977]
* 103972754: ubiquitin-40S ribosomal protein S27a-like [K02977]
* 103997089: ubiquitin-40S ribosomal protein S27a [K02977]
* 103981892: 40S ribosomal protein S28 [K02979]
* 103983015: 40S ribosomal protein S28 [K02979]
* 103998923: 40S ribosomal protein S28 [K02979]
* 103982475: 40S ribosomal protein S28-like [K02979]
* 103984975: 40S ribosomal protein S28 [K02979]
* 103988928: 40S ribosomal protein S29 [K02980]
* 103988016: 40S ribosomal protein S29 [K02980]
* 103979423: 40S ribosomal protein S29 [K02980]
* 103987239: 40S ribosomal protein S29-like isoform X1 [K02980]
* 104000713: 40S ribosomal protein S29 [K02980]
* 103973610: 40S ribosomal protein S29 [K02980]
* 103990022: 40S ribosomal protein S30 [K02983]
* 103971008: 40S ribosomal protein S30-like [K02983]
* 103980396: 40S ribosomal protein S30 [K02983]
* 103981619: 40S ribosomal protein S30-like [K02983]
* 103995841: 40S ribosomal protein SA-like [K02998]
* 103975173: 40S ribosomal protein SA-like [K02998]
* 103974502: 40S ribosomal protein Sa-2-like isoform X1 [K02998]
* 103991293: 40S ribosomal protein Sa-2-like [K02998]
* 103993418: 50S ribosomal protein L1, chloroplastic-like [K02863]
* 103970521: 50S ribosomal protein L1, chloroplastic [K02863]
* 103985625: 50S ribosomal protein L3-2, chloroplastic [K02906]
* 103993717: 50S ribosomal protein L3-1, chloroplastic-like [K02906]
* 103978902: 50S ribosomal protein L3-1, chloroplastic-like [K02906]
* 103992291: uncharacterized protein LOC103992291 [K02926]
* 103994036: 50S ribosomal protein L4, chloroplastic [K02926]
* 103985687: 50S ribosomal protein L5, chloroplastic [K02931]
* 103972547: 50S ribosomal protein L5, chloroplastic-like [K02931]
* 103985154: 50S ribosomal protein L6, chloroplastic [K02933]
* 108952135: uncharacterized protein LOC108952135 [K02933]
* 108952534: uncharacterized protein LOC108952534 [K02933]
* 103987468: uncharacterized protein LOC103987468 [K02935]
* 103968634: uncharacterized protein LOC103968634 [K02935]
* 103997135: 50S ribosomal protein L12, chloroplastic-like [K02935]
* 103975984: 50S ribosomal protein L12, chloroplastic-like [K02935]
* 103998399: uncharacterized protein LOC103998399 [K02935]
* 103972486: uncharacterized protein LOC103972486 [K02935]
* 103974029: uncharacterized protein LOC103974029 [K02935]
* 103998775: 50S ribosomal protein L9, chloroplastic [K02939]
* 103997739: uncharacterized protein LOC103997739 [K02939]
* 103987906: 50S ribosomal protein L10, chloroplastic [K02864]
* 103976979: 50S ribosomal protein L10, chloroplastic-like [K02864]
* 103997742: 50S ribosomal protein L10, chloroplastic-like [K02864]
* 103982365: 50S ribosomal protein L11, chloroplastic [K02867]
* 103982656: uncharacterized protein LOC103982656 [K02867]
* 103992200: uncharacterized protein LOC103992200 [K02867]
* 103996542: 50S ribosomal protein L13, chloroplastic [K02871]
* 104000449: uncharacterized protein LOC104000449 [K02871]
* 103983529: 50S ribosomal protein HLP, mitochondrial [K02874]
* 103971828: uncharacterized protein LOC103971828 [K02876]
* 103990752: 50S ribosomal protein L15, chloroplastic [K02876]
* 103992495: uncharacterized protein LOC103992495 [K02879]
* 103969315: uncharacterized protein LOC103969315 [K02879]
* 103983032: uncharacterized protein LOC103983032 [K02881]
* 103971754: 50S ribosomal protein L18, chloroplastic [K02881]
* 103977195: uncharacterized protein LOC103977195 [K02881]
* 103994608: 50S ribosomal protein L19, chloroplastic [K02884]
* 103982565: 50S ribosomal protein L19-2, chloroplastic-like [K02884]
* 103986637: 50S ribosomal protein L19-2, chloroplastic [K02884]
* 103990691: uncharacterized protein LOC103990691 [K02887]
* 108952365: uncharacterized protein LOC108952365 isoform X1 [K02887]
* 103997077: 50S ribosomal protein L21, mitochondrial [K02888]
* 103995055: 50S ribosomal protein L21, chloroplastic [K02888]
* 108951246: uncharacterized protein LOC108951246 [K02890]
* 103968646: uncharacterized protein LOC103968646 [K02892]
* 103995636: 50S ribosomal protein L24, chloroplastic [K02895]
* 103974373: uncharacterized protein LOC103974373 [K02895]
* 103983475: LOW QUALITY PROTEIN: uncharacterized protein LOC103983475 [K02897]
* 103976032: uncharacterized protein LOC103976032 isoform X1 [K02897]
* 103987052: uncharacterized protein LOC103987052 [K02899]
* 103982211: uncharacterized protein LOC103982211 [K02899]
* 103973613: 50S ribosomal protein L27, chloroplastic [K02899]
* 103992693: 50S ribosomal protein L28, chloroplastic [K02902]
* 103978574: uncharacterized protein LOC103978574 [K02902]
* 103969127: 50S ribosomal protein L29, chloroplastic-like [K02904]
* 103991511: 50S ribosomal protein L29, chloroplastic-like [K02904]
* 103973652: uncharacterized protein LOC103973652 [K02907]
* 103980368: 50S ribosomal protein L31, chloroplastic [K02909]
* 103974252: uncharacterized protein LOC103974252 [K02911]
* 103973920: uncharacterized protein LOC103973920 [K02913]
* 103996524: uncharacterized protein LOC103996524 [K02914]
* 103992705: uncharacterized protein LOC103992705 [K02914]
* 103973453: 50S ribosomal protein L34, chloroplastic [K02914]
* 103981806: 50S ribosomal protein L35, chloroplastic [K02916]
* 103973868: LOW QUALITY PROTEIN: 50S ribosomal protein L35, chloroplastic-like [K02916]
* 103970757: 60S ribosomal protein L3 [K02925]
* 103983629: 60S ribosomal protein L3-like [K02925]
* 103983653: 60S ribosomal protein L3-like [K02925]
* 103990766: 60S ribosomal protein L3 [K02925]
* 103974336: 60S ribosomal protein L3-like [K02925]
* 103983114: 60S ribosomal protein L4-1-like [K02930]
* 103990933: 60S ribosomal protein L4 [K02930]
* 103982489: 60S ribosomal protein L4-like [K02930]
* 103983798: 60S ribosomal protein L4-like [K02930]
* 103996765: 60S ribosomal protein L5-like [K02932]
* 103999957: 60S ribosomal protein L5-like [K02932]
* 103971856: 60S ribosomal protein L5-like [K02932]
* 103992666: 60S ribosomal protein L5 [K02932]
* 103980760: 60S ribosomal protein L6-3 [K02934]
* 103998667: 60S ribosomal protein L6-like [K02934]
* 103979970: 60S ribosomal protein L6-like [K02934]
* 103970684: 60S ribosomal protein L7-2-like [K02937]
* 103981286: 60S ribosomal protein L7-2-like [K02937]
* 104000158: 60S ribosomal protein L7-2 [K02937]
* 103980714: 60S ribosomal protein L7-2-like [K02937]
* 103972857: 60S ribosomal protein L7-4-like [K02937]
* 103987824: 60S ribosomal protein L7a-1 [K02936]
* 103977009: 60S ribosomal protein L7a-1 [K02936]
* 103988763: 60S ribosomal protein L7a-1-like [K02936]
* 103971139: 60S ribosomal protein L7a-1-like [K02936]
* 104000858: 60S ribosomal protein L7a-1-like [K02936]
* 103970073: 60S ribosomal protein L8-like [K02938]
* 103972145: 60S ribosomal protein L8-like [K02938]
* 103985811: 60S ribosomal protein L8 [K02938]
* 103972041: 60S ribosomal protein L9-like [K02940]
* 104001009: 60S ribosomal protein L9-like [K02940]
* 103985677: 60S ribosomal protein L9 [K02940]
* 103987933: 60S ribosomal protein L10 [K02866]
* 104000970: 60S ribosomal protein L10 [K02866]
* 103994095: 60S ribosomal protein L10-like isoform X2 [K02866]
* 103971392: 60S ribosomal protein L10a [K02865]
* 103980850: 60S ribosomal protein L10a [K02865]
* 103979082: 60S ribosomal protein L10a [K02865]
* 103980194: 60S ribosomal protein L10a-like isoform X1 [K02865]
* 104000241: 60S ribosomal protein L10a [K02865]
* 103981132: 60S ribosomal protein L10a [K02865]
* 103987828: 60S ribosomal protein L11 [K02868]
* 103991245: 60S ribosomal protein L11 [K02868]
* 103988709: 60S ribosomal protein L11-like [K02868]
* 103971034: 60S ribosomal protein L11 [K02868]
* 103987044: 60S ribosomal protein L11 [K02868]
* 103992306: 60S ribosomal protein L12-like [K02870]
* 103986883: 60S ribosomal protein L12-3-like [K02870]
* 103995172: 60S ribosomal protein L12-like [K02870]
* 103999842: 60S ribosomal protein L12 [K02870]
* 103981026: 60S ribosomal protein L12-1 [K02870]
* 103970672: 60S ribosomal protein L13-1-like [K02873]
* 103981269: 60S ribosomal protein L13-1 isoform X1 [K02873]
* 103978639: 60S ribosomal protein L13-1-like [K02873]
* 103980605: 60S ribosomal protein L13-1 [K02873]
* 103973644: 60S ribosomal protein L13-1-like [K02873]
* 103987913: 60S ribosomal protein L13a-4-like [K02872]
* 103978601: 60S ribosomal protein L13a-4 [K02872]
* 104000950: 60S ribosomal protein L13a-4 [K02872]
* 103987325: 60S ribosomal protein L13a-4 [K02872]
* 103988877: 60S ribosomal protein L13a-4-like [K02872]
* 103987324: 60S ribosomal protein L13a-3-like isoform X1 [K02872]
* 103970090: 60S ribosomal protein L14-1-like [K02875]
* 103971635: 60S ribosomal protein L14-1 [K02875]
* 103994978: 60S ribosomal protein L14-1 [K02875]
* 103974243: probable 60S ribosomal protein L14 [K02875]
* 103999057: 60S ribosomal protein L15-1 [K02877]
* 103983523: 60S ribosomal protein L15-1 [K02877]
* 103989551: 60S ribosomal protein L15-1-like [K02877]
* 103990940: 60S ribosomal protein L15-1 [K02877]
* 103982957: 60S ribosomal protein L15-1 [K02877]
* 103972158: 60S ribosomal protein L17 [K02880]
* 103985819: 60S ribosomal protein L17 [K02880]
* 103984948: 60S ribosomal protein L17-1 [K02880]
* 103981774: 60S ribosomal protein L17-like [K02880]
* 103971965: 60S ribosomal protein L18-2 [K02883]
* 103993359: 60S ribosomal protein L18-3-like [K02883]
* 103998069: 60S ribosomal protein L18-2 [K02883]
* 103969323: 60S ribosomal protein L18-2-like [K02883]
* 103986281: 60S ribosomal protein L18-2 [K02883]
* 103979743: 60S ribosomal protein L18a [K02882]
* 103989199: 60S ribosomal protein L18a [K02882]
* 103990435: 60S ribosomal protein L18a-like isoform X1 [K02882]
* 103975978: 60S ribosomal protein L18a-like [K02882]
* 103983766: 60S ribosomal protein L18a-like [K02882]
* 103977269: 60S ribosomal protein L19-1 [K02885]
* 103990711: 60S ribosomal protein L19-2 [K02885]
* 103995577: 60S ribosomal protein L19-3-like [K02885]
* 103997869: 60S ribosomal protein L19-2 [K02885]
* 103999165: 60S ribosomal protein L19-2-like [K02885]
* 103975892: 60S ribosomal protein L21-1-like [K02889]
* 103982644: 60S ribosomal protein L21-1-like [K02889]
* 103985036: 60S ribosomal protein L21-1-like [K02889]
* 103984423: 60S ribosomal protein L21-1-like [K02889]
* 103980608: 60S ribosomal protein L21-1 [K02889]
* 103972407: 60S ribosomal protein L22-2-like [K02891]
* 103977268: 60S ribosomal protein L22-2-like [K02891]
* 103986285: 60S ribosomal protein L22-3-like [K02891]
* 103995578: 60S ribosomal protein L22-2-like [K02891]
* 103970583: 60S ribosomal protein L23 isoform X1 [K02894]
* 103998679: 60S ribosomal protein L23 [K02894]
* 103981194: 60S ribosomal protein L23 [K02894]
* 103995947: 60S ribosomal protein L23 isoform X1 [K02894]
* 103980574: 60S ribosomal protein L23-like [K02894]
* 103980731: 60S ribosomal protein L23 [K02894]
* 103988927: 60S ribosomal protein L23 [K02894]
* 103983027: 60S ribosomal protein L23A [K02893]
* 103990881: 60S ribosomal protein L23A [K02893]
* 103984960: 60S ribosomal protein L23A-like isoform X2 [K02893]
* 103983017: probable ribosome biogenesis protein RLP24 [K02896]
* 103990827: 60S ribosomal protein L24 [K02896]
* 103996576: probable ribosome biogenesis protein RLP24 [K02896]
* 103977766: 60S ribosomal protein L24 [K02896]
* 103973993: 60S ribosomal protein L24-like [K02896]
* 103998254: 60S ribosomal protein L24-like [K02896]
* 103994911: 60S ribosomal protein L26-2-like [K02898]
* 103977205: 60S ribosomal protein L26-2-like [K02898]
* 103968706: 60S ribosomal protein L26-2-like [K02898]
* 103987412: 60S ribosomal protein L26-2-like [K02898]
* 103981505: 60S ribosomal protein L27-like [K02901]
* 103980915: 60S ribosomal protein L27-like [K02901]
* 103992790: 60S ribosomal protein L27 [K02901]
* 103981114: 60S ribosomal protein L27-3 [K02901]
* 103995832: 60S ribosomal protein L27a-3-like [K02900]
* 103999339: 60S ribosomal protein L27a-3-like [K02900]
* 103987106: 60S ribosomal protein L27a-3-like [K02900]
* 103991160: 60S ribosomal protein L27a-3-like [K02900]
* 103973467: 60S ribosomal protein L27a-3-like [K02900]
* 103990222: 60S ribosomal protein L28-2-like [K02903]
* 103984715: 60S ribosomal protein L28-2 [K02903]
* 104000470: 60S ribosomal protein L28-2-like [K02903]
* 103972255: 60S ribosomal protein L28-2-like [K02903]
* 108951735: 60S ribosomal protein L29-1-like [K02905]
* 103993336: 60S ribosomal protein L29-1-like [K02905]
* 103993442: 60S ribosomal protein L30-like [K02908]
* 103971551: 60S ribosomal protein L30-like [K02908]
* 103971048: 60S ribosomal protein L30 [K02908]
* 103973798: 60S ribosomal protein L30 [K02908]
* 103971155: 60S ribosomal protein L30-like [K02908]
* 103986867: 60S ribosomal protein L31 [K02910]
* 103976990: 60S ribosomal protein L31-like [K02910]
* 103997730: 60S ribosomal protein L31-like [K02910]
* 103968478: 60S ribosomal protein L32-1-like [K02912]
* 103992309: 60S ribosomal protein L32-1 [K02912]
* 103977114: 60S ribosomal protein L32-1 [K02912]
* 103987606: 60S ribosomal protein L32-1-like [K02912]
* 103987823: 60S ribosomal protein L34 [K02915]
* 103994809: 60S ribosomal protein L34-like [K02915]
* 103971033: 60S ribosomal protein L34-like [K02915]
* 103979321: 60S ribosomal protein L34-like [K02915]
* 104000857: 60S ribosomal protein L34 [K02915]
* 103969576: 60S ribosomal protein L34 [K02915]
* 103992137: 60S ribosomal protein L34 [K02915]
* 103972877: 60S ribosomal protein L34-like [K02915]
* 103975406: 60S ribosomal protein L35-like [K02918]
* 103996823: 60S ribosomal protein L35-like [K02918]
* 103999900: 60S ribosomal protein L35-like [K02918]
* 103982322: 60S ribosomal protein L35 [K02918]
* 103994008: 60S ribosomal protein L35-like isoform X2 [K02918]
* 103969320: 60S ribosomal protein L35-like [K02918]
* 103996065: 60S ribosomal protein L35a-1 [K02917]
* 103988798: 60S ribosomal protein L35a-1 [K02917]
* 103972427: 60S ribosomal protein L35a-1-like [K02917]
* 104000348: 60S ribosomal protein L35a-1-like [K02917]
* 103999915: 60S ribosomal protein L36-3-like [K02920]
* 104000911: 60S ribosomal protein L36-3 [K02920]
* 103984155: 60S ribosomal protein L36-2 [K02920]
* 103994017: 60S ribosomal protein L36-3-like [K02920]
* 103999801: 60S ribosomal protein L36-3-like [K02920]
* 103968990: 60S ribosomal protein L36-2 [K02920]
* 103969932: 60S ribosomal protein L37-1-like [K02922]
* 103975469: 60S ribosomal protein L37-1-like [K02922]
* 103991356: 60S ribosomal protein L37-3-like [K02922]
* 103982646: 60S ribosomal protein L37-3 [K02922]
* 103987061: 60S ribosomal protein L37-1 [K02922]
* 103985039: 60S ribosomal protein L37-1 [K02922]
* 103982281: 60S ribosomal protein L37-1-like [K02922]
* 103997075: 60S ribosomal protein L37a-1-like [K02921]
* 103996113: 60S ribosomal protein L37a-1-like isoform X1 [K02921]
* 103978465: 60S ribosomal protein L37a [K02921]
* 103996556: 60S ribosomal protein L37a-1 [K02921]
* 103988811: 60S ribosomal protein L37a isoform X1 [K02921]
* 103974597: 60S ribosomal protein L37a-1-like [K02921]
* 103999960: 60S ribosomal protein L38 [K02923]
* 103970745: 60S ribosomal protein L38-like [K02923]
* 103986399: 60S ribosomal protein L38 [K02923]
* 103971854: 60S ribosomal protein L38-like [K02923]
* 103972498: 60S ribosomal protein L38 [K02923]
* 103992273: 60S ribosomal protein L39 [K02924]
* 103997841: 60S ribosomal protein L39 [K02924]
* 103978169: 60S ribosomal protein L39 [K02924]
* 103985473: 60S ribosomal protein L39 [K02924]
* 103984647: 60S ribosomal protein L39-like [K02924]
* 103995659: ubiquitin-60S ribosomal protein L40 [K02927]
* 103993566: ubiquitin-60S ribosomal protein L40 [K02927]
* 103972470: ubiquitin-60S ribosomal protein L40-like isoform X2 [K02927]
* 103983662: ubiquitin-60S ribosomal protein L40 [K02927]
* 103989396: 60S ribosomal protein L36a [K02929]
* 103997667: 60S ribosomal protein L44 [K02929]
* 103986571: 60S ribosomal protein L44 [K02929]
* 103998895: 60S ribosomal protein L44-like [K02929]
* 103984125: 60S acidic ribosomal protein P0-like [K02941]
* 103976422: 60S acidic ribosomal protein P0 [K02941]
* 103991642: 60S acidic ribosomal protein P0-like [K02941]
* 103997894: 60S acidic ribosomal protein P3-like [K02942]
* 103977927: 60S acidic ribosomal protein P1-like [K02942]
* 103989811: 60S acidic ribosomal protein P1-like [K02942]
* 103990457: 60S acidic ribosomal protein P1-like [K02942]
* 103983970: 60S acidic ribosomal protein P3-like [K02942]
* 103995169: 60S acidic ribosomal protein P3-like [K02942]
* 103993287: 60S acidic ribosomal protein P1 [K02942]
* 103983958: 60S acidic ribosomal protein P1-like [K02942]
* 103996625: 60S acidic ribosomal protein P1 [K02942]
* 103979755: 60S acidic ribosomal protein P2A-like [K02943]
* 103980212: 60S acidic ribosomal protein P2A-like [K02943]
* 103992821: 60S acidic ribosomal protein P2B-like [K02943]
* 104000738: 60S acidic ribosomal protein P2A-like [K02943]
